L-leucine degradation in Mycetomoellerius zeteki

Class: Amino-acid degradation. Proteins placed by automatic annotation (unreviewed entries).

Sub-pathway: (S)-3-hydroxy-3-methylglutaryl-CoA from 3-isovaleryl-CoA
Step 1 of 3: isovaleryl-CoA dehydrogenase (EC 1.3.8.4); short-chain acyl-CoA dehydrogenase (EC 1.3.8.1). Genes: ALC60_03562 (A0A151XBB9)
  3-methylbutanoyl-CoA + oxidized [electron-transfer flavoprotein] + H(+) = 3-methylbut-2-enoyl-CoA + reduced [electron-transfer flavoprotein] [RHEA:12276]
  butanoyl-CoA + oxidized [electron-transfer flavoprotein] + H(+) = (2E)-butenoyl-CoA + reduced [electron-transfer flavoprotein] [RHEA:24004]
  hexanoyl-CoA + oxidized [electron-transfer flavoprotein] + H(+) = (2E)-hexenoyl-CoA + reduced [electron-transfer flavoprotein] [RHEA:43464]
  pentanoyl-CoA + oxidized [electron-transfer flavoprotein] + H(+) = (2E)-pentenoyl-CoA + reduced [electron-transfer flavoprotein] [RHEA:43456]
Step 2 of 3: methylcrotonoyl-CoA carboxylase (EC 6.4.1.4). Genes: ALC60_07779 (A0A151WZC7)
  3-methylbut-2-enoyl-CoA + hydrogencarbonate + ATP = 3-methyl-(2E)-glutaconyl-CoA + ADP + phosphate + H(+) [RHEA:13589]
